D-gluconate degradation in Salarias fasciatus

Class: Carbohydrate acid metabolism. Proteins placed by automatic annotation (unreviewed entries).

Member: gluconokinase (EC 2.7.1.12). Genes: ENSSFAG00005022614.1 (A0A672IWL5)
  D-gluconate + ATP = 6-phospho-D-gluconate + ADP + H(+) [RHEA:19433]
